Murein Recycling in Thermovenabulum gondwanense R270
Subsystem of EMBL GEMs Thermovenabulum gondwanense R270, a genome-scale metabolic model of Thermovenabulum gondwanense R270. It holds 12 reactions and 6 genes.
The model file names no subsystems; reactions are grouped by the subsystem or pathway that their identifiers have in BiGG, VMH, KEGG or MetaCyc, so a group may be only a fragment of its pathway.

reaction | equation | compartment | EC | gene rule | PMID
ALAALAD_1: D alanine D alanine dipeptidase | D-Alanyl-D-alanine + H2O → 2 D-Alanine | periplasm | 3.4.13.22 | - | -
MDDEP4pp: Murein D,D-endopeptidase (murein4px4px4p) (periplasm) | H2O + Three disacharide linked murein units (tetrapeptide crosslinked tetrapeptide (A2pm->D-ala) & tetrapeptide corsslinked tetrapeptide (A2pm->D-ala)) (middle of chain) → Three disacharide linked murein units (tetrapeptide crosslinked tetrapeptide (A2pm->D-ala), one uncrosslinked tetrapaptide) (middle of chain) | periplasm | - | - | -
MLTGY4pp: Murein lytic transglycosylase (murein4px4p4p) (periplasm) | Three disacharide linked murein units (tetrapeptide crosslinked tetrapeptide (A2pm->D-ala), one uncrosslinked tetrapaptide) (middle of chain) → N-Acetyl-D-glucosamine(anhydrous)N-Acetylmuramyl-tetrapeptide + Two disacharide linked murein units, tetrapeptide corsslinked tetrapeptide (A2pm->D-ala) (middle of chain) | periplasm | - | WP_068749152.1 | -
AGM4PApp: N-Acetyl-D-glucosamine(anhydrous)N-Acetylmuramyl-tetrapeptide amidase (periplasm) | N-Acetyl-D-glucosamine(anhydrous)N-Acetylmuramyl-tetrapeptide + H2O → L-alanine-D-glutamate-meso-2,6-diaminoheptanedioate-D-alanine + N-Acetyl-D-glucosamine(anhydrous)N-Acetylmuramic acid | periplasm | - | WP_083947340.1 | -
AGM4PCPpp: N-Acetyl-D-glucosamine(anhydrous)N-Acetylmuramyl-tetrapeptide L,D-carboxypeptidase (periplasmic) | N-Acetyl-D-glucosamine(anhydrous)N-Acetylmuramyl-tetrapeptide + H2O → D-Alanine + N-Acetyl-D-glucosamine(anhydrous)N-Acetylmuramyl-tripeptide | periplasm | - | - | -
AGM3PApp: N-Acetyl-D-glucosamine(anhydrous)N-Acetylmuramyl-tripeptide amidase (periplasm) | N-Acetyl-D-glucosamine(anhydrous)N-Acetylmuramyl-tripeptide + H2O → L-alanine-D-glutamate-meso-2,6-diaminoheptanedioate + N-Acetyl-D-glucosamine(anhydrous)N-Acetylmuramic acid | periplasm | - | WP_083947340.1 | -
MDDEP1pp: Murein D,D-endopeptidase (murein4px4p) (periplasm) | H2O + Two disacharide linked murein units, tetrapeptide corsslinked tetrapeptide (A2pm->D-ala) (middle of chain) → Two linked disacharide tetrapeptide murein units (uncrosslinked, middle of chain) | periplasm | - | - | -
MLTGY1pp: Murein lytic transglycosylase (murein4p4p) (periplasm) | Two linked disacharide tetrapeptide murein units (uncrosslinked, middle of chain) → 2 N-Acetyl-D-glucosamine(anhydrous)N-Acetylmuramyl-tetrapeptide | periplasm | - | WP_068749152.1 | -
MLDEP1pp: Murein L,D-endopeptidase (murein3px3p) (periplasm) | H2O + Two disacharide linked murein units, tripeptide crosslinked tripeptide (A2pm->A2pm) (middle of chain) → Two linked disacharide tripeptide murein units (uncrosslinked, middle of chain) | periplasm | - | WP_068747694.1 or WP_068748308.1 or WP_068748473.1 or WP_083947362.1 | -
MLTGY3pp: Murein lytic transglycosylase (murein3p3p) (periplasm) | Two linked disacharide tripeptide murein units (uncrosslinked, middle of chain) → 2 N-Acetyl-D-glucosamine(anhydrous)N-Acetylmuramyl-tripeptide | periplasm | - | WP_068749152.1 | -
MLDEP2pp: Murein L,D-endopeptidase (murein5px3p) (periplasm) | H2O + Two disacharide linked murein units, pentapeptide corsslinked tripeptide (A2pm->A2pm) (middle of chain) → Two linked disacharide pentapeptide and tripeptide murein units (uncrosslinked, middle of chain) | periplasm | - | WP_068747694.1 or WP_068748308.1 or WP_068748473.1 or WP_083947362.1 | -
MLTGY2pp: Murein lytic transglycosylase (murein4p3p) (periplasm) | Two linked disacharide tetrapeptide and tripeptide murein units (uncrosslinked, middle of chain) → N-Acetyl-D-glucosamine(anhydrous)N-Acetylmuramyl-tripeptide + N-Acetyl-D-glucosamine(anhydrous)N-Acetylmuramyl-tetrapeptide | periplasm | - | WP_068749152.1 | -

Genes: WP_083947340.1, WP_068747694.1, WP_068748308.1, WP_068748473.1, WP_083947362.1, WP_068749152.1